NAD Metabolism in Tangfeifania diversioriginum DSM 27063
Subsystem of EMBL GEMs Tangfeifania diversioriginum DSM 27063, a genome-scale metabolic model of Tangfeifania diversioriginum DSM 27063. It holds 6 reactions and 6 genes.
The model file names no subsystems; reactions are grouped by the subsystem or pathway that their identifiers have in BiGG, VMH, KEGG or MetaCyc, so a group may be only a fragment of its pathway.

reaction | equation | compartment | EC | gene rule | PMID
NADS2: Nicotinate-mononucleotide adenylyltransferase | ATP + Deamino-NAD+ + L-Glutamine + H2O -> AMP + L-Glutamate + H+ + NAD+ + Diphosphate | cytosol | 6.3.5.1 | WP_073168558.1 or WP_073172362.1 | -
NMNHYD: Nicotinamide ribonucleotide phosphohydrolase | H2O + NMN -> Phosphate + N Ribosylnicotinamide C11H15N2O5 | cytosol | 3.1.3.5 | WP_073167981.1 or WP_073167983.1 or WP_073173269.1 | -
PNP: Purine nucleoside phosphorylase | Phosphate + N Ribosylnicotinamide C11H15N2O5 <-> H+ + Nicotinamide + Alpha-D-Ribose 1-phosphate | cytosol | 2.4.2.1 | WP_073168946.1 | -
NP1: Nucleotide phosphatase | H+ + Nicotinate + Alpha-D-Ribose 1-phosphate -> Phosphate + Nicotinate D-ribonucleoside | cytosol | 2.4.2.1 | WP_073168946.1 | -
NICRNS: Nicotinate D-ribonucleotide synthase (ATP) | ATP + Nicotinate D-ribonucleoside -> ADP + H+ + Nicotinate D-ribonucleotide | cytosol | 2.7.1.173 | WP_073167981.1 or WP_073167983.1 | -
NT5C: 5'-nucleotidase | H2O + Nicotinate D-ribonucleotide -> Phosphate + Nicotinate D-ribonucleoside | cytosol | 3.1.3.5 | WP_073167983.1 or WP_073173269.1 | -